Organism: Malus domestica
Source: MapMan bin assignment (PLAZA 5.0)

Genes assigned to this bin (2):
- MD09G1112200
- MD17G1102300

MapMan bin: RNA biosynthesis > organelle machinery > RNA polymerase activities > plastid-encoded RNA polymerase (PEP) complex > regulatory co-factor components > component TAC18
Identifier: 15.6.1.2.3.8
Parent bin: RNA biosynthesis > organelle machinery > RNA polymerase activities > plastid-encoded RNA polymerase (PEP) complex > regulatory co-factor components
